MapMan bin: Protein homeostasis > proteolysis > serine-type peptidase activities > S9-class plastidial glutamyl peptidase (CGEP)
Species: Oryza sativa ssp. japonica
Database: MapMan bin assignment (PLAZA 5.0)
Identifier: 19.4.2.10
Parent bin: Protein homeostasis > proteolysis > serine-type peptidase activities

Genes assigned to this bin (1):
- LOC4332606 (probable glutamyl endopeptidase, chloroplastic)
